Organism: Aquimarina amphilecti. Proteins placed by automatic annotation (unreviewed entries).

Sub-pathway: N-formimidoyl-L-glutamate from L-histidine
Step 1 of 3: histidine ammonia-lyase (EC 4.3.1.3). Genes: SAMN04487910_0291 (A0A1H7G8V7)
  L-histidine = trans-urocanate + NH4(+) [RHEA:21232]
Step 2 of 3: urocanate hydratase (EC 4.2.1.49). Genes: SAMN04487910_0289 (A0A1H7G6I2)
  4-imidazolone-5-propanoate = trans-urocanate + H2O [RHEA:13101]

Sub-pathway: L-glutamate from N-formimidoyl-L-glutamate (hydrolase route)
Step 1 of 1: formimidoylglutamase (EC 3.5.3.8). Genes: hutG (SAMN04487910_0288, A0A1H7G6F6)
  N-formimidoyl-L-glutamate + H2O = formamide + L-glutamate [RHEA:22492]

Pathway: L-histidine degradation into L-glutamate (amino-acid degradation) in Aquimarina amphilecti.
